Arginine and proline metabolism in Streptomyces griseoplanus NRRL B 3064
Subsystem of EMBL GEMs Streptomyces griseoplanus NRRL B 3064, a genome-scale metabolic model of Streptomyces griseoplanus NRRL B 3064. It holds 39 reactions and 38 genes.
The model file names no subsystems; reactions are grouped by the subsystem or pathway that their identifiers have in BiGG, VMH, KEGG or MetaCyc, so a group may be only a fragment of its pathway.

1. Acetylornithine deacetylase (ACODA), EC 3.5.1.16
   N2-Acetyl-L-ornithine + H2O -> Acetate + Ornithine  (cytosol)
   Genes: WP_055586644.1

2. Ornithine carbamoyltransferase (OCBT), EC 2.1.3.3
   Carbamoyl phosphate + Ornithine <-> L-Citrulline + H+ + Phosphate  (cytosol)
   Genes: WP_055590610.1

3. Argininosuccinate synthase (ARGSS), EC 6.3.4.5
   L-Aspartate + ATP + L-Citrulline -> AMP + N(omega)-(L-Arginino)succinate + H+ + Diphosphate  (cytosol)
   Genes: WP_055587327.1

4. Argininosuccinate lyase (ARGSL), EC 4.3.2.1
   N(omega)-(L-Arginino)succinate <-> L-Arginine + Fumarate  (cytosol)
   Genes: WP_055587326.1

5. Arginine decarboxylase (ARGDC), EC 4.1.1.19
   L-Arginine + H+ -> Agmatine + CO2  (cytosol)
   Genes: WP_055590120.1

6. L Arginine pyruvate transaminase (ARUH), EC 2.6.1.84
   L-Arginine + Pyruvate <-> L-Alanine + 2-Oxoarginine  (cytosol)
   Genes: WP_055590432.1

7. Oxoarginine decarboxylase (OARGDC), EC 4.1.1.75
   H+ + 2-Oxoarginine -> CO2 + 4-Guanidinobutanal  (cytosol)

8. 4 Guanidinobutanoate (GDBTALDH), EC 1.2.1.54
   H2O + NAD+ + 4-Guanidinobutanal -> 2 H+ + NADH + 4 Guanidinobutanoate  (cytosol)
   Genes: WP_055586826.1

9. 4-Guanidinobutanoate amidinohydrolase (GUDBUTNAH), EC 3.5.3.7
   H2O + 4 Guanidinobutanoate -> 4-Aminobutanoate + Urea  (cytosol)
   Genes: WP_055588251.1

10. 4-aminobutyrate transaminase (ABTA), EC 2.6.1.19
   4-Aminobutanoate + 2-Oxoglutarate -> L-Glutamate + Succinic semialdehyde  (cytosol)
   Genes: WP_055586318.1 or WP_079062911.1

11. N-acetylglutamate synthase (ACGS), EC 2.3.1.1
   Acetyl-CoA + L-Glutamate -> N-Acetyl-L-glutamate + CoA + H+  (cytosol)
   Genes: WP_055587331.1 or WP_055590368.1 or WP_079063495.1

12. Acetylglutamate kinase (ACGK), EC 2.7.2.8
   N-Acetyl-L-glutamate + ATP -> N-Acetyl-L-glutamyl 5-phosphate + ADP  (cytosol)
   Genes: WP_079063008.1

13. N-acetyl-g-glutamyl-phosphate reductase (AGPR), EC 1.2.1.38
   N-Acetyl-L-glutamate 5-semialdehyde + NADP+ + Phosphate <-> N-Acetyl-L-glutamyl 5-phosphate + H+ + NADPH  (cytosol)
   Genes: WP_055587332.1

14. Acetylornithine transaminase (ACOTA), EC 2.6.1.11
   N2-Acetyl-L-ornithine + 2-Oxoglutarate <-> N-Acetyl-L-glutamate 5-semialdehyde + L-Glutamate  (cytosol)
   Genes: WP_055587329.1 or WP_055590307.1

15. N-acetylornithine deacetylase (NACODA)
   N-Acetyl-L-glutamate 5-semialdehyde + H2O -> Acetate + L-Glutamate 5-semialdehyde  (cytosol)
   Genes: WP_055586644.1

16. L-glutamate 5-semialdehyde dehydratase (spontaneous) (G5SADs)
   L-Glutamate 5-semialdehyde -> 1-Pyrroline-5-carboxylate + H+ + H2O  (cytosol)
   Genes: none (spontaneous)

17. 1-pyrroline-5-carboxylate dehydrogenase (P5CD), EC 1.5.1.12
   1-Pyrroline-5-carboxylate + 2 H2O + NAD+ -> L-Glutamate + H+ + NADH  (cytosol)
   Genes: WP_055585832.1 or WP_055587877.1 or WP_055591194.1

18. Glutamate 5-kinase (GLU5K), EC 2.7.2.11
   ATP + L-Glutamate -> ADP + L-Glutamate 5-phosphate  (cytosol)
   Genes: WP_079063236.1

19. Glutamate-5-semialdehyde dehydrogenase (G5SD), EC 1.2.1.41
   L-Glutamate 5-phosphate + H+ + NADPH -> L-Glutamate 5-semialdehyde + NADP+ + Phosphate  (cytosol)
   Genes: WP_055588521.1

20. Glutamate 5 semialdehyde dehydrogenase (G5SD2), EC 1.2.1.41
   L-Glutamate 5-phosphate + H+ + NADH -> L-Glutamate 5-semialdehyde + NAD+ + Phosphate  (cytosol)
   Genes: WP_055588521.1

21. 2-keto-4-methylthiobutyrate transamination (UNK3), EC 2.6.1.5, 2.6.1.57
   L-Glutamate + 2-keto-4-methylthiobutyrate -> 2-Oxoglutarate + L-Methionine  (cytosol)
   Genes: WP_055590097.1

22. Ornithine transaminase (ORNTA), EC 2.6.1.13
   2-Oxoglutarate + Ornithine -> L-Glutamate + L-Glutamate 5-semialdehyde  (cytosol)
   Genes: WP_055590307.1

23. Putrescine Transaminase (PTRCTA), EC 2.6.1.82
   2-Oxoglutarate + Putrescine -> 4-Aminobutanal + L-Glutamate  (cytosol)
   Genes: WP_055590307.1

24. Aminobutyraldehyde dehydrogenase (ABUTD), EC 1.2.1.3
   4-Aminobutanal + H2O + NAD+ -> 4-Aminobutanoate + 2 H+ + NADH  (cytosol)
   Genes: WP_055588280.1 or WP_055589086.1 or WP_055591012.1

25. Pyrroline-5-carboxylate reductase (P5CR), EC 1.5.1.2
   1-Pyrroline-5-carboxylate + 2 H+ + NADPH -> NADP+ + L-Proline  (cytosol)
   Genes: WP_055590314.1

26. Proline dehydrogenase (PROD2), EC 1.5.99.8
   FAD + L-Proline -> 1-Pyrroline-5-carboxylate + FADH2 + H+  (cytosol)
   Genes: WP_055585832.1 or WP_055587878.1 or WP_055591194.1

27. Pyrroline-5-carboxylate reductase(nadh) (P5CRx), EC 1.5.99.8
   1-Pyrroline-5-carboxylate + 2 H+ + NADH -> NAD+ + L-Proline  (cytosol)
   Genes: WP_055590314.1

28. Succinate-semialdehyde dehydrogenase (NAD) (SSALx), EC 1.2.1.24
   H2O + NAD+ + Succinic semialdehyde -> 2 H+ + NADH + Succinate  (cytosol)
   Genes: WP_055586560.1 and WP_055590791.1

29. Succinate-semialdehyde dehydrogenase (NADP) (SSALy), EC 1.2.1.79
   H2O + NADP+ + Succinic semialdehyde -> 2 H+ + NADPH + Succinate  (cytosol)
   Genes: WP_055586560.1 or WP_055586826.1 or WP_055590791.1 or WP_055591194.1 or (WP_055586560.1 and WP_055590791.1)

30. Ornithine cyclodeaminase (ORNCD), EC 4.3.1.12
   Ornithine -> Ammonium + L-Proline  (cytosol)
   Genes: WP_055589649.1 or WP_055590402.1

31. Ornithine Decarboxylase (ORNDC), EC 4.1.1.17
   H+ + Ornithine -> CO2 + Putrescine  (cytosol)
   Genes: WP_055590120.1

32. Spermidine synthase (SPMS), EC 2.5.1.16
   S-Adenosylmethioninamine + Putrescine -> 5-Methylthioadenosine + H+ + Spermidine  (cytosol)
   Genes: WP_079063017.1

33. 5  methylthioadenosine phosphorylase (MTAP), EC 2.4.2.28
   5-Methylthioadenosine + Phosphate -> Adenine + 5-Methylthio-5-deoxy-D-ribose 1-phosphate  (cytosol)
   Genes: WP_055589068.1

34. 5-methylthioribose-1-phosphate isomerase (MTRI), EC 5.3.1.23
   5-Methylthio-5-deoxy-D-ribose 1-phosphate <-> 5-Methylthio-5-deoxy-D-ribulose 1-phosphate  (cytosol)
   Genes: WP_055587011.1

35. 5-Methylthio-5-deoxy-D-ribulose 1-phosphate dehydratase (MDRPD), EC 4.2.1.109
   5-Methylthio-5-deoxy-D-ribulose 1-phosphate -> H2O + 2,3-diketo-5-methylthio-1-phosphopentane  (cytosol)

36. 2,3-diketo-5-methylthio-1-phosphopentane degradation reaction (DKMPPD3)
   3 H2O + 2 NAD+ + 2,3-diketo-5-methylthio-1-phosphopentane -> Formate + 4 H+ + 2 NADH + Phosphate + 2-keto-4-methylthiobutyrate  (cytosol)

37. Adenosylmethionine decarboxylase (ADMDC), EC 4.1.1.50
   S-Adenosyl-L-methionine + H+ -> S-Adenosylmethioninamine + CO2  (cytosol)

38. Aminopeptidase (pro-gly) (AMPTASEPG)
   H2O + L-Prolinylglycine -> Glycine + L-Proline  (cytosol)
   Genes: WP_055590717.1

39. Carbamoyl-phosphate synthase (glutamine-hydrolysing) (CBPS), EC 6.3.5.5
   2 ATP + L-Glutamine + H2O + Bicarbonate -> 2 ADP + Carbamoyl phosphate + L-Glutamate + 2 H+ + Phosphate  (cytosol)
   Genes: WP_055588799.1 or WP_055588800.1